Organism: Oryza sativa ssp. japonica
Source: MapMan bin assignment (PLAZA 5.0)

Genes assigned to this bin (1):
- LOC4328151 (light-harvesting complex-like protein 3 isotype 2, chloroplastic)

MapMan bin: Photosynthesis > photophosphorylation > photosystem II > assembly > LHCII-stabilizing factor  (SEP3)
Identifier: 1.1.1.3.23
Parent bin: Photosynthesis > photophosphorylation > photosystem II > assembly
